Organism: Paenibacillus amylolyticus. Proteins placed by automatic annotation (unreviewed entries).

Sub-pathway: sirohydrochlorin from precorrin-2
Step 1 of 1: precorrin-2 dehydrogenase (EC 1.3.1.76). Genes: EC604_12825 (A0A5M9WT62)
  precorrin-2 + NAD(+) = sirohydrochlorin + NADH + 2 H(+) [RHEA:15613]

Pathway: siroheme biosynthesis (porphyrin-containing compound metabolism) in Paenibacillus amylolyticus.
